L-threonine biosynthesis in Vibrio navarrensis

Class: Amino-acid biosynthesis. Proteins placed by automatic annotation (unreviewed entries).

Sub-pathway: L-threonine from L-aspartate
Step 1 of 5: aspartate kinase (EC 2.7.2.4). Genes: EA26_18450 (A0A099LLZ0), EA26_19315 (A0A099LMF4)
  L-aspartate + ATP = 4-phospho-L-aspartate + ADP [RHEA:23776]
Step 1 of 5: aspartate kinase (EC 2.7.2.4); homoserine dehydrogenase (EC 1.1.1.3). Genes: metL (EA26_02330, A0A099LQ10), thrA (EA26_03350, A0A099LQF5)
  L-aspartate + ATP = 4-phospho-L-aspartate + ADP [RHEA:23776]
  L-homoserine + NAD(+) = L-aspartate 4-semialdehyde + NADH + H(+) [RHEA:15757]
  L-homoserine + NADP(+) = L-aspartate 4-semialdehyde + NADPH + H(+) [RHEA:15761]
Step 2 of 5: aspartate-semialdehyde dehydrogenase (EC 1.2.1.11). Genes: asd (EA26_16785, A0A099LNJ1), asd (EA26_16500, A0A099MND1)
  L-aspartate 4-semialdehyde + phosphate + NADP(+) = 4-phospho-L-aspartate + NADPH + H(+) [RHEA:24284]
Step 4 of 5: homoserine kinase (EC 2.7.1.39). Genes: thrB (EA26_03355, A0A099LS09)
  L-homoserine + ATP = O-phospho-L-homoserine + ADP + H(+) [RHEA:13985]
Step 5 of 5: threonine synthase (EC 4.2.3.1). Genes: EA26_03360 (A0A099LQR0)
  O-phospho-L-homoserine + H2O = L-threonine + phosphate [RHEA:10840]
